16bestgem Heterosigma akashiwo: 1D-myo-inositol hexakisphosphate biosynthesis III (Spirodela polyrrhiza)
Organism: Heterosigma akashiwo
3 reactions and 7 genes.

- D-myo-inositol (3,4,5,6)-tetrakisphosphate + ATP <=> H+ + D-myo-inositol 1,3,4,5,6-pentakisphosphate + ADP in the cytosol. ATP:1D-myo-inositol-3,4,5,6-tetrakisphosphate 1-phosphotransferase, encoded by (H_akashiwo_Contig804_5_1) or (H_akashiwo_Contig1454_4_1).
- ATP + D-myo-inositol 1,3,4,5,6-pentakisphosphate => ADP + phytate + H+ in the cytosol. ATP:1D-myo-inositol 1,3,4,5,6-pentakisphosphate 2-phosphotransferase, encoded by H_akashiwo_Contig884_3_1.
- D-glucopyranose 6-phosphate => 1D-myo-inositol 3-monophosphate in the cytosol. 1D-myo-inositol-3-phosphate lyase (isomerizing), encoded by (H_akashiwo_Contig391_8_1) or (H_akashiwo_Contig1456_12_1 and H_akashiwo_Contig1456_11_1 and H_akashiwo_Contig3422_1_1).

Genes: H_akashiwo_Contig804_5_1, H_akashiwo_Contig1454_4_1, H_akashiwo_Contig391_8_1, H_akashiwo_Contig1456_12_1, H_akashiwo_Contig1456_11_1, H_akashiwo_Contig3422_1_1, H_akashiwo_Contig884_3_1